# Vesicle trafficking > endocytic trafficking > ESCRT-mediated sorting

Organism: Cucumis sativus
Source: MapMan bin assignment (MapMan store resource 536)

Vesicle trafficking > endocytic trafficking > ESCRT-mediated sorting > ESCRT-I complex (4):
csav3_2g015220, csav3_6g049840, csav3_5g029500, csav3_3g036470

Vesicle trafficking > endocytic trafficking > ESCRT-mediated sorting > ESCRT-II complex (3):
- csav3_3g001280
- csav3_3g005220
- csav3_6g035780

Vesicle trafficking > endocytic trafficking > ESCRT-mediated sorting > ESCRT-III complex (14):
csav3_1g013580 csav3_2g001640 csav3_6g049470 csav3_1g040780 csav3_3g044060 csav3_5g021820 csav3_6g052710 csav3_7g034540 csav3_7g034960 csav3_3g046000 csav3_4g030940 csav3_1g040030 csav3_7g026810 csav3_5g035200

Vesicle trafficking > endocytic trafficking > ESCRT-mediated sorting > VPS4-VTA1 ESCRT-disassembly complex (2):
csav3_3g004730 csav3_6g015070

Vesicle trafficking > endocytic trafficking > ESCRT-mediated sorting > regulatory protein (ISTL) (13):
csav3_1g030500 csav3_1g040140 csav3_3g020580 csav3_5g023080 csav3_5g034180 csav3_6g002880 csav3_6g003380 csav3_6g003390 csav3_6g013060 csav3_6g047650 csav3_7g004330 csav3_7g033210 csav3_ung052420

Identifier: 22.3.1
Parent bin: Vesicle trafficking > endocytic trafficking
Child terms with annotated genes: Vesicle trafficking > endocytic trafficking > ESCRT-mediated sorting > ESCRT-I complex (4); Vesicle trafficking > endocytic trafficking > ESCRT-mediated sorting > ESCRT-II complex (3); Vesicle trafficking > endocytic trafficking > ESCRT-mediated sorting > ESCRT-III complex (14); Vesicle trafficking > endocytic trafficking > ESCRT-mediated sorting > VPS4-VTA1 ESCRT-disassembly complex (2); Vesicle trafficking > endocytic trafficking > ESCRT-mediated sorting > regulatory protein (ISTL) (13)
